A KEGG organism pathway
Organism: Halobacterium litoreum (Prokaryotes > Archaea > Methanobacteriota > Halobacterium)
Derived from the reference map by orthology, which does not show that the pathway is active here.

Reactions
* 3-Hydroxy-L-kynurenine => 3-Hydroxyanthranilate. 3-Hydroxy-L-kynurenine + H2O <=> 3-Hydroxyanthranilate + L-Alanine (R02668, EC 3.7.1.3). Catalysed by kynureninase: kynU (LT972_07790).
* L-Tryptophan => Indole. L-Tryptophan + H2O <=> Indole + Pyruvate + Ammonia (R00673, EC 4.1.99.1). Catalysed by tryptophanase: LT972_14080.
* 3-Hydroxyanthranilate => Cinnavalininate. 2 3-Hydroxyanthranilate + 4 Oxygen <=> Cinnavalininate + 2 Superoxide + 2 Hydrogen peroxide + 2 H+ (R02670, EC 1.11.1.21). Catalysed by catalase-peroxidase: katG (LT972_01570).
* Indole-3-acetaldehyde => Indole-3-acetate. Indole-3-acetaldehyde + NAD+ + H2O <=> Indole-3-acetate + NADH + H+ (R02678, EC 1.2.1.3). Catalysed by aldehyde dehydrogenase (NAD+): LT972_08460, LT972_13285.
* L-Formylkynurenine => Formylanthranilate. L-Formylkynurenine + H2O <=> Formylanthranilate + L-Alanine (R03936, EC 3.7.1.3). Catalysed by kynureninase: kynU.
* L-Kynurenine => Anthranilate. L-Kynurenine + H2O <=> Anthranilate + L-Alanine (R00987, EC 3.7.1.3). Catalysed by kynureninase: kynU.
* 2-Oxoadipate => Glutaryl-CoA. 2-Oxoadipate + CoA + NAD+ <=> Glutaryl-CoA + CO2 + NADH + H+ (R01933, EC 1.2.1.-). Catalysed by dihydrolipoyl dehydrogenase: lpdA (LT972_12110), lpdA (LT972_13445).
* Glutaryl-CoA => Crotonoyl-CoA. Glutaryl-CoA + Electron-transferring flavoprotein <=> Crotonoyl-CoA + Reduced electron-transferring flavoprotein + CO2 (R02488, EC 1.3.8.6). Catalysed by glutaryl-CoA dehydrogenase: LT972_14430.
* Acetoacetyl-CoA => Acetyl-CoA. 2 Acetyl-CoA <=> CoA + Acetoacetyl-CoA (R00238, EC 2.3.1.9). Catalysed by acetyl-CoA C-acetyltransferase: LT972_04880, LT972_07730, LT972_08930, LT972_09240.
* 5-Hydroxyindoleacetaldehyde => 5-Hydroxyindoleacetate. 5-Hydroxyindoleacetaldehyde + NAD+ + H2O <=> 5-Hydroxyindoleacetate + H+ + NADH (R04903, EC 1.2.1.3). Catalysed by aldehyde dehydrogenase (NAD+): LT972_08460, LT972_13285.

Name of this pathway: Tryptophan metabolism - Halobacterium litoreum
KEGG pathway hlu00380
Class: Metabolism > Amino acid metabolism
